# Polyketide sugar unit biosynthesis - Megalodesulfovibrio gigas
KEGG pathway dgg00523
Organism: Megalodesulfovibrio gigas (Prokaryotes > Bacteria > Thermodesulfobacteriota > Megalodesulfovibrio)
Genes are placed on KEGG's reference pathway by orthology. The organism may not use every step.
Class: Metabolism > Metabolism of terpenoids and polyketides

## dTDP-L-Rha biosynthesis, Glc-1P => dTDP-L-Rha (module M00793, complete in this genome)
(1) D-Glucose 1-phosphate => dTDP-glucose. dTTP + D-Glucose 1-phosphate <=> Diphosphate + dTDP-glucose (R02328, EC 2.7.7.24). Catalysed by glucose-1-phosphate thymidylyltransferase: DGI_1521.
(2) dTDP-glucose => dTDP-4-oxo-6-deoxy-D-glucose. dTDP-glucose <=> dTDP-4-oxo-6-deoxy-D-glucose + H2O (R06513, EC 4.2.1.46). Catalysed by dTDP-glucose 4,6-dehydratase: DGI_0069.
(3) dTDP-4-oxo-6-deoxy-D-glucose <=> dTDP-4-dehydro-beta-L-rhamnose (R06514, EC 5.1.3.13). Catalysed by dTDP-4-dehydrorhamnose 3,5-epimerase: DGI_1583.
(4) dTDP-4-dehydro-beta-L-rhamnose => dTDP-L-rhamnose. dTDP-L-rhamnose + NADP+ <=> dTDP-4-dehydro-beta-L-rhamnose + NADPH + H+ (R02777, EC 1.1.1.133). Catalysed by dTDP-4-dehydrorhamnose reductase: DGI_0070.

## Modules complete in this genome
dTDP-L-Rha biosynthesis, Glc-1P => dTDP-L-Rha (M00793)
